A KEGG organism pathway
Organism: Pteropus alecto (black flying fox) (Eukaryotes > Animals > Mammals > Chiroptera)
Genes are placed on KEGG's reference pathway by orthology. The organism may not use every step.

Reaction sequence 1
Step 1: L-Glutamate => 4-Aminobutanoate. L-Glutamate <=> 4-Aminobutanoate + CO2 (R00261, EC 4.1.1.15). Catalysed by glutamate decarboxylase: GAD1 (102879608), GAD2 (102886472).
Step 2: 4-Aminobutanoate <=> Succinate semialdehyde. 4-Aminobutanoate + 2-Oxoglutarate <=> Succinate semialdehyde + L-Glutamate (R01648, EC 2.6.1.19). Catalysed by 4-aminobutyrate aminotransferase / (S)-3-amino-2-methylpropionate transaminase: ABAT (102898682).
Step 3: Succinate semialdehyde => Succinate. Succinate semialdehyde + NAD+ + H2O <=> Succinate + NADH + H+ (R00713, EC 1.2.1.24). Catalysed by succinate-semialdehyde dehydrogenase: ALDH5A1 (102896629).

Further reactions
  L-Glutamate <=> Ammonia + 2-Oxoglutarate. L-Glutamate + NAD+ + H2O <=> 2-Oxoglutarate + Ammonia + NADH + H+ (R00243, EC 1.4.1.3). Catalysed by glutamate dehydrogenase (NAD(P)+): GLUD1 (102890821).
  L-Glutamate <=> Ammonia + 2-Oxoglutarate. L-Glutamate + NADP+ + H2O <=> 2-Oxoglutarate + Ammonia + NADPH + H+ (R00248, EC 1.4.1.3). Catalysed by glutamate dehydrogenase (NAD(P)+): GLUD1.
  L-Glutamate => L-Glutamine. ATP + L-Glutamate + Ammonia <=> ADP + Orthophosphate + L-Glutamine (R00253, EC 6.3.1.2). Catalysed by glutamine synthetase: GLUL (102894556).
  L-Glutamine => Ammonia + L-Glutamate. L-Glutamine + H2O <=> L-Glutamate + Ammonia (R00256, EC 3.5.1.2, 6.3.5.5). Catalysed by glutaminase: GLS2 (102880654), GLS (102897714); carbamoyl-phosphate synthase / aspartate carbamoyltransferase / dihydroorotase: CAD (102896266).
  Ammonia => Carbamoyl phosphate. 2 ATP + Ammonia + CO2 + H2O <=> 2 ADP + Orthophosphate + Carbamoyl phosphate (R00149, EC 6.3.4.16). Catalysed by carbamoyl-phosphate synthase (ammonia): CPS1 (102895317).
  L-Glutamine => Carbamoyl phosphate. 2 ATP + L-Glutamine + HCO3- + H2O <=> 2 ADP + Orthophosphate + L-Glutamate + Carbamoyl phosphate (R00575, EC 6.3.5.5). Catalysed by carbamoyl-phosphate synthase / aspartate carbamoyltransferase / dihydroorotase: CAD.
  2-Oxoglutaramate => 2-Oxoglutarate. 2-Oxoglutaramate + H2O <=> 2-Oxoglutarate + Ammonia (R00269, EC 3.5.1.3). Catalysed by omega-amidase: NIT2 (102891709).
  L-Glutamine => D-Glucosamine 6-phosphate. L-Glutamine + D-Fructose 6-phosphate <=> L-Glutamate + D-Glucosamine 6-phosphate (R00768, EC 2.6.1.16). Catalysed by glutamine---fructose-6-phosphate transaminase (isomerizing): GFPT1 (102888488), GFPT2 (102890448).
  L-Glutamine => 5-Phosphoribosylamine. 5-Phosphoribosylamine + Diphosphate + L-Glutamate <=> L-Glutamine + 5-Phospho-alpha-D-ribose 1-diphosphate + H2O (R01072, EC 2.4.2.14). Catalysed by amidophosphoribosyltransferase: PPAT (102898792).
  (S)-1-Pyrroline-5-carboxylate <=> L-Glutamate. (S)-1-Pyrroline-5-carboxylate + NAD+ + 2 H2O <=> L-Glutamate + NADH + H+ (R00707, EC 1.2.1.88). Catalysed by 1-pyrroline-5-carboxylate dehydrogenase: ALDH4A1 (102891778).
  (S)-1-Pyrroline-5-carboxylate <=> L-Glutamate. (S)-1-Pyrroline-5-carboxylate + NADP+ + 2 H2O <=> L-Glutamate + NADPH + H+ (R00708, EC 1.2.1.88). Catalysed by 1-pyrroline-5-carboxylate dehydrogenase: ALDH4A1.
  Citrate => beta-Citryl-L-glutamate. ATP + Citrate + L-Glutamate <=> ADP + Orthophosphate + beta-Citryl-L-glutamate (R10677, EC 6.3.1.17). Catalysed by beta-citrylglutamate/N-acetylaspartylglutamate synthase: RIMKLB (102880426).
  L-Alanine <=> Pyruvate. L-Alanine + 2-Oxoglutarate <=> Pyruvate + L-Glutamate (R00258, EC 2.6.1.2). Catalysed by alanine transaminase: GPT2 (102878972), GPT (102892844).
  L-Alanine => Pyruvate. L-Alanine + Glyoxylate <=> Pyruvate + Glycine (R00369, EC 2.6.1.44). Catalysed by alanine-glyoxylate transaminase / (R)-3-amino-2-methylpropionate-pyruvate transaminase: AGXT2 (102888844); alanine-glyoxylate transaminase / serine-glyoxylate transaminase / serine-pyruvate transaminase: AGXT (102897995).
  2-Oxosuccinamate => Oxaloacetate. 2-Oxosuccinamate + H2O <=> Oxaloacetate + Ammonia (R00348, EC 3.5.1.3). Catalysed by omega-amidase: NIT2.
  L-Aspartate <=> Oxaloacetate. L-Aspartate + 2-Oxoglutarate <=> Oxaloacetate + L-Glutamate (R00355, EC 2.6.1.1). Catalysed by aspartate aminotransferase, cytoplasmic: GOT1L1 (102880173), GOT1 (102881255); aspartate aminotransferase, mitochondrial: GOT2 (102888728).
  L-Aspartate => Oxaloacetate. L-Aspartate + H2O + Oxygen <=> Oxaloacetate + Ammonia + Hydrogen peroxide (R00357, EC 1.4.3.2). Catalysed by L-amino-acid oxidase: 102888858, IL4I1 (102897392).
  D-Aspartate => Oxaloacetate. D-Aspartate + H2O + Oxygen <=> Oxaloacetate + Ammonia + Hydrogen peroxide (R00359, EC 1.4.3.1). Catalysed by D-aspartate oxidase: DDO (102894372).
  L-Asparagine => L-Aspartate. L-Asparagine + H2O <=> L-Aspartate + Ammonia (R00485, EC 3.5.1.1). Catalysed by L-asparaginase / beta-aspartyl-peptidase: ASRGL1 (102893578).
  L-Aspartate => N-Acetyl-L-aspartate. Acetyl-CoA + L-Aspartate <=> CoA + N-Acetyl-L-aspartate (R00487, EC 2.3.1.17). Catalysed by aspartate N-acetyltransferase: ASPNAT (102896372).
  N-Acetyl-L-aspartate => L-Aspartate. N-Acetyl-L-aspartate + H2O <=> Acetate + L-Aspartate (R00488, EC 3.5.1.15). Catalysed by aspartoacylase: ASPA (102898221).
  L-Aspartate <=> L-Asparagine. ATP + L-Aspartate + L-Glutamine + H2O <=> AMP + Diphosphate + L-Asparagine + L-Glutamate (R00578, EC 6.3.5.4). Catalysed by asparagine synthase (glutamine-hydrolysing): ASNS (102882804).
  L-Aspartate => N6-(1,2-Dicarboxyethyl)-AMP. GTP + IMP + L-Aspartate <=> GDP + Orthophosphate + N6-(1,2-Dicarboxyethyl)-AMP (R01135, EC 6.3.4.4). Catalysed by adenylosuccinate synthase: ADSS2 (102880016), ADSS1 (102884890).
  N6-(1,2-Dicarboxyethyl)-AMP => Fumarate. N6-(1,2-Dicarboxyethyl)-AMP <=> Fumarate + AMP (R01083, EC 4.3.2.2). Catalysed by adenylosuccinate lyase: ADSL (102895347).
  L-Aspartate => N-Carbamoyl-L-aspartate. Carbamoyl phosphate + L-Aspartate <=> Orthophosphate + N-Carbamoyl-L-aspartate (R01397, EC 2.1.3.2). Catalysed by carbamoyl-phosphate synthase / aspartate carbamoyltransferase / dihydroorotase: CAD.
  L-Aspartate => N-(L-Arginino)succinate. ATP + L-Citrulline + L-Aspartate <=> AMP + Diphosphate + N-(L-Arginino)succinate (R01954, EC 6.3.4.5). Catalysed by argininosuccinate synthase: ASS1 (102895020).
  N-(L-Arginino)succinate => Fumarate. N-(L-Arginino)succinate <=> Fumarate + L-Arginine (R01086, EC 4.3.2.1). Catalysed by argininosuccinate lyase: ASL (102881308).
  N-Acetyl-L-aspartate => N-Acetylaspartylglutamate. ATP + N-Acetyl-L-aspartate + L-Glutamate <=> ADP + Orthophosphate + N-Acetylaspartylglutamate (R10678, EC 6.3.2.41, 6.3.2.42). Catalysed by beta-citrylglutamate/N-acetylaspartylglutamate synthase: RIMKLB; N-acetylaspartylglutamate/N-acetylaspartylglutamylglutamate synthase: RIMKLA (102882758).
  N-Acetylaspartylglutamate => N-Acetyl-L-aspartate. N-Acetylaspartylglutamate + H2O <=> N-Acetyl-L-aspartate + L-Glutamate (R10687, EC 3.4.17.21). Catalysed by glutamate carboxypeptidase II (folate hydrolase 1): 102895068.
  N-Acetylaspartylglutamate => N-Acetylaspartylglutamylglutamate. ATP + N-Acetylaspartylglutamate + L-Glutamate <=> ADP + Orthophosphate + N-Acetylaspartylglutamylglutamate (R10693, EC 6.3.2.42). Catalysed by N-acetylaspartylglutamate/N-acetylaspartylglutamylglutamate synthase: RIMKLA.
  N-Acetylaspartylglutamylglutamate => N-Acetylaspartylglutamate. N-Acetylaspartylglutamylglutamate + H2O <=> N-Acetylaspartylglutamate + L-Glutamate (R10688, EC 3.4.17.21). Catalysed by glutamate carboxypeptidase II (folate hydrolase 1): 102895068.

The pathway described above: Alanine, aspartate and glutamate metabolism - Pteropus alecto (black flying fox)
KEGG pathway pale00250
Class: Metabolism > Amino acid metabolism

Modules complete in this genome
  GABA (gamma-Aminobutyrate) shunt (M00027)
